Pyridoxal 5'-phosphate salvage in Flavobacterium humi

Class: Cofactor metabolism. Proteins placed by automatic annotation (unreviewed entries).

Sub-pathway: pyridoxal 5'-phosphate from pyridoxine 5'-phosphate
Step 1 of 1: pyridoxal 5'-phosphate synthase (EC 1.4.3.5). Genes: pdxH (E4635_02595, A0A4Z0LD72)
  pyridoxine 5'-phosphate + O2 = pyridoxal 5'-phosphate + H2O2 [RHEA:15149]
  pyridoxamine 5'-phosphate + O2 + H2O = pyridoxal 5'-phosphate + H2O2 + NH4(+) [RHEA:15817]
